Biotin biosynthesis in Hydrogenobacter thermophilus TK-6

Class: Cofactor biosynthesis. Proteins placed by automatic annotation (unreviewed entries).

Sub-pathway: 7,8-diaminononanoate from 8-amino-7-oxononanoate (SAM route)
Step 1 of 1: adenosylmethionine--8-amino-7-oxononanoate transaminase (EC 2.6.1.62). Genes: bioA (HTH_0097, D3DFG2)
  (8S)-8-amino-7-oxononanoate + S-adenosyl-L-methionine = S-adenosyl-4-methylsulfanyl-2-oxobutanoate + (7R,8S)-7,8-diammoniononanoate [RHEA:16861]

Sub-pathway: biotin from 7,8-diaminononanoate
Step 1 of 2: dethiobiotin synthase (EC 6.3.3.3). Genes: bioD (HTH_1254, D3DIQ6)
  (7R,8S)-7,8-diammoniononanoate + CO2 + ATP = (4R,5S)-dethiobiotin + ADP + phosphate + 3 H(+) [RHEA:15805]
  (7R,8S)-8-amino-7-(carboxyamino)nonanoate + ATP = (4R,5S)-dethiobiotin + ADP + phosphate + H(+) [RHEA:63684]
Step 2 of 2: biotin synthase (EC 2.8.1.6). Genes: bioB (HTH_1272, D3DIS3)
  (4R,5S)-dethiobiotin + (sulfur carrier)-SH + 2 reduced [2Fe-2S]-[ferredoxin] + 2 S-adenosyl-L-methionine = (sulfur carrier)-H + biotin + 2 5'-deoxyadenosine + 2 L-methionine + 2 oxidized [2Fe-2S]-[ferredoxin] [RHEA:22060]

Not placed at a step:
Member: 8-amino-7-oxononanoate synthase (EC 2.3.1.47). Genes: bioF (HTH_1352, D3DJ01)
  6-carboxyhexanoyl-[ACP] + L-alanine + H(+) = (8S)-8-amino-7-oxononanoate + holo-[ACP] + CO2 [RHEA:42288]
